Organism: Vibrio agarilyticus. Proteins placed by automatic annotation (unreviewed entries).

Sub-pathway: glutathione from L-cysteine and L-glutamate
Step 1 of 2: glutamate--cysteine ligase (EC 6.3.2.2). Genes: gshA (HGP28_03065, A0A7X8TN91), gshA (HGP28_07810, A0A7X8TQH4)
  L-cysteine + L-glutamate + ATP = gamma-L-glutamyl-L-cysteine + ADP + phosphate + H(+) [RHEA:13285]
Step 2 of 2: glutathione synthase (EC 6.3.2.3). Genes: gshB (HGP28_08180, A0A7X8TQC4)
  gamma-L-glutamyl-L-cysteine + glycine + ATP = glutathione + ADP + phosphate + H(+) [RHEA:13557]

Not placed at a step:
Other members. Genes: HGP28_03050 (A0A7X8TN92), HGP28_07150 (A0A7X8TPZ9)

Pathway: glutathione biosynthesis (sulfur metabolism) in Vibrio agarilyticus.
